Pathway: Arginine and proline metabolism - Flagellatimonas centrodinii
KEGG pathway fce00330
Organism: Flagellatimonas centrodinii (Prokaryotes > Bacteria > other Gammaproteobacteria > Flagellatimonas)
Genes are placed on KEGG's reference pathway by orthology. The organism may not use every step.
Class: Metabolism > Amino acid metabolism

Proline biosynthesis, glutamate => proline (module M00015, complete in this genome):
Step 1: L-Glutamate => L-Glutamyl 5-phosphate. ATP + L-Glutamate <=> ADP + L-Glutamyl 5-phosphate (R00239, EC 2.7.2.11). Catalysed by glutamate 5-kinase: proB (JN531_000730).
Step 2: L-Glutamyl 5-phosphate => L-Glutamate 5-semialdehyde. L-Glutamate 5-semialdehyde + Orthophosphate + NADP+ <=> L-Glutamyl 5-phosphate + NADPH + H+ (R03313, EC 1.2.1.41). Catalysed by glutamate-5-semialdehyde dehydrogenase: JN531_003605.
Step 3: L-Glutamate 5-semialdehyde <=> (S)-1-Pyrroline-5-carboxylate. L-Glutamate 5-semialdehyde <=> (S)-1-Pyrroline-5-carboxylate + H2O (R03314). Non-enzymatic.
Step 4: (S)-1-Pyrroline-5-carboxylate <=> L-Proline. L-Proline + NADP+ <=> (S)-1-Pyrroline-5-carboxylate + NADPH + H+ (R01251, EC 1.5.1.2). Catalysed by pyrroline-5-carboxylate reductase: proC (JN531_010310).

Polyamine biosynthesis, arginine => agmatine => putrescine => spermidine (module M00133, partly present):
Step 1: L-Arginine => Agmatine. L-Arginine <=> Agmatine + CO2 (R00566, EC 4.1.1.19). Catalysed by arginine decarboxylase: speA (JN531_008490).
Step 2: Agmatine => Putrescine. Reaction R01157. No gene is listed for this step.
Step 3: New starting compound: S-Adenosyl-L-methionine => S-Adenosylmethioninamine. S-Adenosyl-L-methionine + H+ <=> S-Adenosylmethioninamine + CO2 (R00178, EC 4.1.1.50). Catalysed by S-adenosylmethionine decarboxylase: speD (JN531_003620).
Step 4: S-Adenosylmethioninamine + Putrescine => Spermidine. S-Adenosylmethioninamine + Putrescine <=> 5'-Methylthioadenosine + Spermidine (R01920, EC 2.5.1.16). Catalysed by spermidine synthase: speE (JN531_008485).

GABA biosynthesis, eukaryotes, putrescine => GABA (module M00135, partly present):
Step 1: Putrescine => N-Acetylputrescine. Reaction R01156. No gene is listed for this step.
Step 2: N-Acetylputrescine => N4-Acetylaminobutanal. N-Acetylputrescine + H2O + Oxygen <=> N4-Acetylaminobutanal + Ammonia + Hydrogen peroxide (R04025, EC 1.4.3.4). Catalysed by monoamine oxidase: JN531_006880.
Step 3: N4-Acetylaminobutanal => 4-Acetamidobutanoate. N4-Acetylaminobutanal + NAD+ + H2O <=> 4-Acetamidobutanoate + NADH + H+ (R05050, EC 1.2.1.3). Catalysed by aldehyde dehydrogenase (NAD+): JN531_004910, JN531_006230, JN531_007645, JN531_008650.
Step 4: 4-Acetamidobutanoate => 4-Aminobutanoate. Reaction R01987. No gene is listed for this step.

Further reactions:
N2-Succinyl-L-ornithine => N-Succinyl-L-glutamate 5-semialdehyde. N2-Succinyl-L-ornithine + 2-Oxoglutarate <=> N-Succinyl-L-glutamate 5-semialdehyde + L-Glutamate (R04217, EC 2.6.1.81). Catalysed by succinylornithine aminotransferase: astC (JN531_001660).
(S)-1-Pyrroline-5-carboxylate <=> L-Proline. L-Proline + NAD+ <=> (S)-1-Pyrroline-5-carboxylate + NADH + H+ (R01248, EC 1.5.1.2). Catalysed by pyrroline-5-carboxylate reductase: proC.
4-Guanidinobutanamide => 4-Guanidinobutanoate. 4-Guanidinobutanamide + H2O <=> 4-Guanidinobutanoate + Ammonia (R03180, EC 3.5.1.4). Catalysed by amidase: JN531_000880, JN531_010445, JN531_015810.
N-Carbamoylputrescine => Putrescine. N-Carbamoylputrescine + H2O <=> Putrescine + CO2 + Ammonia (R01152, EC 3.5.1.53). Catalysed by N-carbamoylputrescine amidase: JN531_001895.
4-Aminobutyraldehyde => 4-Aminobutanoate. 4-Aminobutyraldehyde + NADP+ + H2O <=> 4-Aminobutanoate + NADPH + H+ (R01986, EC 1.2.1.3). Catalysed by aldehyde dehydrogenase (NAD+): JN531_004910, JN531_006230, JN531_007645, JN531_008650.
4-Aminobutyraldehyde => 4-Aminobutanoate. 4-Aminobutyraldehyde + NAD+ + H2O <=> 4-Aminobutanoate + NADH + H+ (R02549, EC 1.2.1.3). Catalysed by aldehyde dehydrogenase (NAD+): JN531_004910, JN531_006230, JN531_007645, JN531_008650.
N-Methylhydantoin <=> N-Carbamoylsarcosine. ATP + N-Methylhydantoin + 2 H2O <=> ADP + Orthophosphate + N-Carbamoylsarcosine (R03187, EC 3.5.2.14). Catalysed by N-methylhydantoinase A: JN531_009125.
L-1-Pyrroline-3-hydroxy-5-carboxylate => Hydroxyproline. Hydroxyproline + NAD+ <=> L-1-Pyrroline-3-hydroxy-5-carboxylate + NADH + H+ (R03291, EC 1.5.1.2). Catalysed by pyrroline-5-carboxylate reductase: proC.
L-1-Pyrroline-3-hydroxy-5-carboxylate => Hydroxyproline. Hydroxyproline + NADP+ <=> L-1-Pyrroline-3-hydroxy-5-carboxylate + NADPH + H+ (R03293, EC 1.5.1.2). Catalysed by pyrroline-5-carboxylate reductase: proC.
L-erythro-4-Hydroxyglutamate => (4R)-4-Hydroxy-2-oxoglutarate. L-erythro-4-Hydroxyglutamate + 2-Oxoglutarate <=> (4R)-4-Hydroxy-2-oxoglutarate + L-Glutamate (R05052, EC 2.6.1.1). Catalysed by aspartate aminotransferase: JN531_001770.
Peptide => L-Proline. Peptide + H2O <=> L-Proline + Peptide (R00135, EC 3.4.11.5). Catalysed by proline iminopeptidase: pip (JN531_007750).

Modules complete in this genome:
Proline biosynthesis, glutamate => proline (M00015)
